EMBL GEMs Staphylococcus gallinarum DSM 20610: Threonine and Lysine Metabolism
Organism: Staphylococcus gallinarum DSM 20610
13 reactions and 16 genes.
The model file names no subsystems; reactions are grouped by the subsystem or pathway that their identifiers have in BiGG, VMH, KEGG or MetaCyc, so a group may be only a fragment of its pathway.

reaction | equation | compartment | EC | gene rule | PMID
Aspartate kinase | L-Aspartate + ATP <=> 4-Phospho-L-aspartate + ADP | cytosol | 2.7.2.4 | WP_042738723.1 or JN168_RS07665 [WP_042738795_1] | -
Aspartate-semialdehyde dehydrogenase | L-Aspartate 4-semialdehyde + NADP+ + Phosphate <=> 4-Phospho-L-aspartate + H+ + NADPH | cytosol | 1.2.1.11 | WP_042738722.1 | -
Homoserine dehydrogenase (NADPH) | L-Homoserine + NADP+ <=> L-Aspartate 4-semialdehyde + H+ + NADPH | cytosol | 1.1.1.3 | WP_042739031.1 | -
Dihydrodipicolinate synthase | L-Aspartate 4-semialdehyde + Pyruvate => 2,3-Dihydrodipicolinate + H+ + 2 H2O | cytosol | - | WP_042738016.1 or WP_042738721.1 | -
Dihydrodipicolinate reductase (NADPH) | 2,3-Dihydrodipicolinate + H+ + NADPH => NADP+ + 2,3,4,5-Tetrahydrodipicolinate | cytosol | 1.3.1.26 | dapB [WP_042738720_1] | -
Tetrahydrodipicolinate succinylase | H2O + Succinyl-CoA + 2,3,4,5-Tetrahydrodipicolinate => CoA + N-Succinyl-2-L-amino-6-oxoheptanedioate | cytosol | 2.3.1.117 | dapD [WP_042738719_1] | -
Succinyldiaminopimelate transaminase | 2-Oxoglutarate + N-Succinyl-LL-2,6-diaminoheptanedioate <=> L-Glutamate + N-Succinyl-2-L-amino-6-oxoheptanedioate | cytosol | 2.6.1.17 | WP_042738153.1 or JN168_RS01740 [WP_042740376_1] | -
Homoserine kinase | ATP + L-Homoserine => ADP + H+ + O-Phospho-L-homoserine | cytosol | 2.7.1.39 | thrB [WP_042738793_1] | -
Threonine synthase | H2O + O-Phospho-L-homoserine => Phosphate + L-Threonine | cytosol | 4.2.3.1 | WP_042738794.1 | -
Succinyl-diaminopimelate desuccinylase | H2O + N-Succinyl-LL-2,6-diaminoheptanedioate => LL-2,6-Diaminoheptanedioate + Succinate | cytosol | 3.5.1.18 | pepV [WP_042738389_1] or JN168_RS01380 [WP_042740447_1] | -
Diaminopimelate epimerase | LL-2,6-Diaminoheptanedioate <=> Meso-2,6-Diaminoheptanedioate | cytosol | 5.1.1.7 | - | -
Diaminopimelate decarboxylase | Meso-2,6-Diaminoheptanedioate + H+ => CO2 + L-Lysine | cytosol | 4.1.1.20 | WP_042738716.1 | -
Lysine decarboxylase | H+ + L-Lysine => 1,5-Diaminopentane + CO2 | cytosol | 4.1.1.18 | WP_042739964.1 | -

Genes: WP_042738722.1, WP_042738723.1, JN168_RS07665, WP_042738716.1, dapB, WP_042738016.1, WP_042738721.1, WP_042739031.1, thrB, WP_042739964.1, pepV, JN168_RS01380, WP_042738153.1, JN168_RS01740, dapD, WP_042738794.1